Organism: Triticum aestivum
Source: MapMan bin assignment (PLAZA 5.0)

Genes assigned to this bin (5):
LOC123092423 LOC123043549 LOC123051411 LOC123085605 LOC123097746

MapMan bin: Protein biosynthesis > translation initiation > Pre-Initiation Complex (PIC) module > eIF2 Met-tRNA binding factor activity > eIF2 Met-tRNA binding factor complex > component eIF2-alpha
Identifier: 17.4.1.2.1.1
Parent bin: Protein biosynthesis > translation initiation > Pre-Initiation Complex (PIC) module > eIF2 Met-tRNA binding factor activity > eIF2 Met-tRNA binding factor complex
